A KEGG organism pathway
Organism: Ziziphus jujuba (Chinese jujube) (Eukaryotes > Plants > Eudicots > Buckthorn family)
Genes are placed on KEGG's reference pathway by orthology. The organism may not use every step.

Genes
  112490779: U1 spliceosomal RNA [K14276]
  112490780: U1 spliceosomal RNA [K14276]
  112490781: U1 spliceosomal RNA [K14276]
  112490782: U1 spliceosomal RNA [K14276]
  112490783: U1 spliceosomal RNA [K14276]
  112490809: U1 spliceosomal RNA [K14276]
  112490812: U1 spliceosomal RNA [K14276]
  112492442: U1 spliceosomal RNA [K14276]
  112493004: U1 spliceosomal RNA [K14276]
  112493005: U1 spliceosomal RNA [K14276]
  112493264: U1 spliceosomal RNA [K14276]
  112489031: U2 spliceosomal RNA [K14277]
  112489125: U2 spliceosomal RNA [K14277]
  112489778: U2 spliceosomal RNA [K14277]
  112489779: U2 spliceosomal RNA [K14277]
  112489780: U2 spliceosomal RNA [K14277]
  112489781: U2 spliceosomal RNA [K14277]
  112490298: U2 spliceosomal RNA [K14277]
  112490336: U2 spliceosomal RNA [K14277]
  112490344: U2 spliceosomal RNA [K14277]
  112493492: U2 spliceosomal RNA [K14277]
  112493501: U2 spliceosomal RNA [K14277]
  125421696: U2 spliceosomal RNA [K14277]
  112492653: U4 spliceosomal RNA [K14278]
  112492992: U4 spliceosomal RNA [K14278]
  112493006: U4 spliceosomal RNA [K14278]
  112493268: U4 spliceosomal RNA [K14278]
  125418401: U4 spliceosomal RNA [K14278]
  112489622: U5 spliceosomal RNA [K14279]
  112489995: U5 spliceosomal RNA [K14279]
  112489996: U5 spliceosomal RNA [K14279]
  112490300: U5 spliceosomal RNA [K14279]
  112491122: U5 spliceosomal RNA [K14279]
  112491123: U5 spliceosomal RNA [K14279]
  112491476: U5 spliceosomal RNA [K14279]
  112492432: U5 spliceosomal RNA [K14279]
  112492434: U5 spliceosomal RNA [K14279]
  112492435: U5 spliceosomal RNA [K14279]
  112492448: U5 spliceosomal RNA [K14279]
  112493254: U5 spliceosomal RNA [K14279]
  125420746: U5 spliceosomal RNA [K14279]
  125423639: U5 spliceosomal RNA [K14279]
  125423640: U5 spliceosomal RNA [K14279]
  125423651: U5 spliceosomal RNA [K14279]
  112488873: U6 spliceosomal RNA [K14280]
  112489033: U6 spliceosomal RNA [K14280]
  112489163: U6 spliceosomal RNA [K14280]
  112489865: U6 spliceosomal RNA [K14280]
  112490785: U6 spliceosomal RNA [K14280]
  112490786: U6 spliceosomal RNA [K14280]
  112490788: U6 spliceosomal RNA [K14280]
  112493256: U6 spliceosomal RNA [K14280]
  125419701: U6 spliceosomal RNA [K14280]
  125423641: U6 spliceosomal RNA [K14280]
  125423642: U6 spliceosomal RNA [K14280]
  125423645: U6 spliceosomal RNA [K14280]
  107414361: splicing factor-like protein 1 [K13095]
  107415045: SH3 domain-containing protein C23A1.17 isoform X2 [K13095]
  107410530: splicing factor U2af small subunit
  107416068: splicing factor U2af small subunit
  107432153: splicing factor U2af small subunit
  107411919: splicing factor U2af large subunit
  107424850: splicing factor U2af large subunit
  107413866: DEAD-box ATP-dependent RNA helicase 42 [K12811; EC 5.6.2.7]
  107408801: DEAD-box ATP-dependent RNA helicase 15 [K12812; EC 5.6.2.7]
  107421212: DEAD-box ATP-dependent RNA helicase 15 [K12812; EC 5.6.2.7]
  107431783: DEAD-box ATP-dependent RNA helicase 21 [K12858; EC 5.6.2.7]
  107416053: DExH-box ATP-dependent RNA helicase DExH12 [K12854; EC 5.6.2.6]
  107427598: 110 kDa U5 small nuclear ribonucleoprotein component CLO [K12852]
  107407162: pre-mRNA-splicing factor ATP-dependent RNA helicase DEAH1 isoform X1 [K12813; EC 5.6.2.6]
  107422441: protein MOS2 [K13101]
  107404901: uncharacterized protein LOC107404901 [K28450]
  107423714: uncharacterized protein LOC107423714 [K28527]
  107416378: pre-mRNA-splicing factor ATP-dependent RNA helicase DEAH7 isoform X1 [K12815; EC 5.6.2.6]
  107428370: pre-mRNA-splicing factor ATP-dependent RNA helicase DEAH7 [K12815; EC 5.6.2.6]
  125420305: uncharacterized protein LOC125420305 isoform X1 [K12816]
  107426435: uncharacterized protein LOC107426435 [K12817]
  107422849: pre-mRNA-splicing factor SLU7-A [K12819]
  107425775: pre-mRNA-splicing factor SLU7-A [K12819]
  107420366: probable pre-mRNA-splicing factor ATP-dependent RNA helicase DEAH5 [K12818; EC 5.6.2.6]
  107425278: ATP-dependent RNA helicase DEAH11, chloroplastic [K12818; EC 5.6.2.6]
  107428387: probable pre-mRNA-splicing factor ATP-dependent RNA helicase DEAH4 [K12818; EC 5.6.2.6]
  107429064: pre-mRNA-splicing factor ATP-dependent RNA helicase DEAH10 [K12818; EC 5.6.2.6]
  107426140: probable pre-mRNA-splicing factor ATP-dependent RNA helicase DEAH2 isoform X1 [K12820; EC 5.6.2.6]
  107427798: probable pre-mRNA-splicing factor ATP-dependent RNA helicase DEAH2 [K12820; EC 5.6.2.6]
  107427801: probable pre-mRNA-splicing factor ATP-dependent RNA helicase DEAH3 [K12820; EC 5.6.2.6]
  107433834: uncharacterized protein LOC107433834 [K11086]
  107423349: small nuclear ribonucleoprotein SmD1a [K11087]
  107404525: uncharacterized protein LOC107404525 [K11096]
  112489253: uncharacterized protein LOC112489253 isoform X1 [K11096]
  107419836: small nuclear ribonucleoprotein SmD3b [K11088]
  107415204: uncharacterized protein LOC107415204 [K11097]
  107418828: probable small nuclear ribonucleoprotein F [K11098]
  107432952: probable small nuclear ribonucleoprotein G [K11099]
  107424843: U1 small nuclear ribonucleoprotein 70 kDa isoform X1 [K11093]
  107405965: U1 small nuclear ribonucleoprotein [K11091]
  107426037: U1 small nuclear ribonucleoprotein [K11095]

Name of this pathway: Spliceosome - Ziziphus jujuba (Chinese jujube)
KEGG pathway zju03040
Class: Genetic Information Processing > Transcription
